# RNA processing > mRNA silencing > transacting siRNA pathway > ssRNA polymerase (RDR6)

Organism: Brassica oleracea
Source: MapMan bin assignment (PLAZA 5.0)

Genes assigned to this bin (2):
- BolC4t25082H
- BolC1t03015H

Identifier: 16.9.1.1
Parent bin: RNA processing > mRNA silencing > transacting siRNA pathway
